One subsystem of AGORA2 Lachnospiraceae nov ERR1203950, a genome-scale metabolic model of Lachnospiraceae nov ERR1203950, version 2.01: 4 reactions and 3 genes.
Reactions are grouped by the subsystem they have in other AGORA2 strains.

reaction | equation | compartment | EC | gene rule | PMID
Dimethylallyltranstransferase | Dimethylallyl diphosphate + Isopentenyl diphosphate -> Geranyl diphosphate + Diphosphate | cytoplasm | 2.5.1.1 | ERR1203950.contigs.RAST.CDS.2638 and unknown genes | -
Geranyltranstransferase | Geranyl diphosphate + Isopentenyl diphosphate -> Farnesyl diphosphate + Diphosphate | cytoplasm | 2.5.1.10 | unknown genes and ERR1203950.contigs.RAST.CDS.2638 | -
Farnesyltranstransferase | Farnesyl diphosphate + Isopentenyl diphosphate -> 2-trans,6-trans,10-trans-geranylgeranyl diphosphate(3-) + Diphosphate | cytoplasm | 2.5.1.29 | ERR1203950.contigs.RAST.CDS.1065 | -
Farnesyltranstransferase (Trans, Trans, Cis-Geranylgeranyl Diphosphate-Generating) | Farnesyl diphosphate + Isopentenyl diphosphate -> Diphosphate + trans,trans,cis-Geranylgeranyl diphosphate | cytoplasm | 2.5.1.- | ERR1203950.contigs.RAST.CDS.552 | -

Subsystem: Cholesterol metabolism